Protein lipoylation via endogenous pathway in Sedimentisphaera salicampi

Class: Protein modification. Proteins placed by automatic annotation (unreviewed entries).

Sub-pathway: protein N(6)-(lipoyl)lysine from octanoyl-[acyl-carrier-protein]
Step 1 of 2: lipoyl(octanoyl) transferase (EC 2.3.1.181). Genes: lipB (STSP1_00344, A0A1W6LJP3)
  octanoyl-[ACP] + L-lysyl-[protein] = N(6)-octanoyl-L-lysyl-[protein] + holo-[ACP] + H(+) [RHEA:17665]
Step 2 of 2: lipoyl synthase (EC 2.8.1.8). Genes: lipA (STSP1_00345, A0A1W6LJP9)
  [[Fe-S] cluster scaffold protein carrying a second [4Fe-4S](2+) cluster] + N(6)-octanoyl-L-lysyl-[protein] + 2 oxidized [2Fe-2S]-[ferredoxin] + 2 S-adenosyl-L-methionine + 4 H(+) = [[Fe-S] cluster scaffold protein] + N(6)-[(R)-dihydrolipoyl]-L-lysyl-[protein] + 4 Fe(3+) + 2 hydrogen sulfide + 2 5'-deoxyadenosine + 2 L-methionine + 2 reduced [2Fe-2S]-[ferredoxin] [RHEA:16585]
